16S rRNA modification in Desulfoluna limicola ASN36

Genome GCF_021654575.1 (Thermodesulfobacteriota); 11 of 16 orthologous groups present.

- RsmA, 16S rRNA A1518 and A1519 N6-dimethyltransferase RsmA/KsgA/DIM1 (COG0030; EC 2.1.1.182): L6434_RS15150 (WP_236888920.1, 288 aa)
- RsmB, 16S rRNA C967 or C1407 C5-methylase, RsmB/RsmF family (COG0144; EC 2.1.1.176): L6434_RS07585 (WP_236892271.1, 450 aa)
- RsmD, 16S rRNA G966 N2-methylase RsmD (COG0742; EC 2.1.1.171): L6434_RS16845 (WP_236889276.1, 185 aa)
- RsmE, 16S rRNA U1498 N3-methylase RsmE (COG1385; EC 2.1.1.193): L6434_RS09175 (WP_236892600.1, 247 aa), L6434_RS12125 (WP_236888308.1, 238 aa)
- RsmG, 16S rRNA G527 N7-methylase RsmG (COG0357; EC 2.1.1.170): L6434_RS10290 (WP_236892810.1, 229 aa)
- RmsH, 16S rRNA C1402 N4-methylase RsmH (COG0275; EC 2.1.1.199): L6434_RS00510 (WP_236890786.1, 312 aa), L6434_RS01680 (WP_236891002.1, 203 aa)
- RsmI, 16S rRNA C1402 (ribose-2'-O) methylase RsmI (COG0313; EC 2.1.1.198): L6434_RS21510 (WP_236890170.1, 292 aa)
- RimM, 16S rRNA maturation factor RimM (COG0806): L6434_RS21480 (WP_236890165.1, 174 aa)
- RsuA, 16S rRNA U516 or 23S rRNA U2605 pseudouridylate synthase RsuA (COG1187; EC 5.4.99.19): L6434_RS20805 (WP_236890036.1, 233 aa), L6434_RS23600 (WP_236890579.1, 243 aa)
- YbeY, 16S rRNA maturation RNase YbeY (COG0319): L6434_RS19140 (WP_236889733.1, 122 aa)
- RlmE, 16S rRNA U1369 methylase RlmE/FtsJ (COG0293): L6434_RS16425 (WP_236889173.1, 208 aa)
Not found in this genome: RsmC (COG2813), IMP4 (COG2136), Nop10 (COG2260), Tsr3 (COG2042), GAR1 (COG3277)
